A KEGG organism pathway
Organism: Ipomoea nil (Japanese morning glory) (Eukaryotes > Plants > Eudicots > Morning-glory family)
The steps and any description are KEGG's general ones. This genome's genes are matched to them by orthology.

Genes
* 109170066: uncharacterized LOC109170066 [K02945]
* 109169883: 30S ribosomal protein S1, chloroplastic [K02945]
* 109170968: 30S ribosomal protein S2, chloroplastic-like [K02967]
* rps2 (29082099): ribosomal protein S2 [K02967]
* rps3 (29082145): ribosomal protein S3 [K02982]
* rps3 (29082089): ribosomal protein S3 [K02982]
* rps4 (29082076): ribosomal protein S4 [K02986]
* rps4 (29082207): ribosomal protein S4 [K02986]
* 109188435: uncharacterized LOC109188435 [K02988]
* 109171030: 30S ribosomal protein S5, chloroplastic [K02988]
* 109148240: 30S ribosomal protein S6 alpha, chloroplastic-like [K02990]
* 109163292: uncharacterized LOC109163292 [K02990]
* 109165586: 30S ribosomal protein S6 alpha, chloroplastic-like [K02990]
* rps7 (29082106): ribosomal protein S7 [K02992]
* rps7 (29082218): ribosomal protein S7 [K02992]
* rps8 (29082152): ribosomal protein S8 [K02994]
* 109152351: 37S ribosomal protein S9, mitochondrial [K02996]
* 109149500: 30S ribosomal protein S9, chloroplastic [K02996]
* 109190515: cyanelle 30S ribosomal protein S10 [K02946]
* rps11 (29082153): ribosomal protein S11 [K02948]
* 109149622: probable ribosomal protein S11, mitochondrial [K02948]
* 109159667: probable ribosomal protein S11, mitochondrial [K02948]
* rps12 (29082045): ribosomal protein S12 [K02950]
* rps12 (29082147): ribosomal protein S12 [K02950]
* rps13 (29082033): ribosomal protein S13 [K02952]
* 109175266: 30S ribosomal protein S13, chloroplastic-like [K02952]
* rps14 (29082030): ribosomal protein S14 [K02954]
* rps14 (29082185): ribosomal protein S14 [K02954]
* rps15 (29082216): ribosomal protein S15 [K02956]
* rps15 (29082113): ribosomal protein S15 [K02956]
* 109191429: 30S ribosomal protein S16-2, chloroplastic/mitochondrial-like [K02959]
* rps16 (29082103): ribosomal protein S16 [K02959]
* 109148042: 30S ribosomal protein S16-2, chloroplastic/mitochondrial [K02959]
* 109192471: 30S ribosomal protein S17, chloroplastic [K02961]
* 109170188: 30S ribosomal protein S17-like [K02961]
* rps18 (29082151): ribosomal protein S18 [K02963]
* rps19 (29082148): ribosomal protein S19 [K02965]
* rps19 (29082062): rps19 [K02965]
* 109177041: 30S ribosomal protein S20, chloroplastic [K02968]
* 109175852: uncharacterized LOC109175852 [K02970]
* 109148636: uncharacterized LOC109148636 [K02970]
* 109171967: 40S ribosomal protein S2-3-like [K02981]
* 109190588: 40S ribosomal protein S2-3-like [K02981]
* 109160328: 40S ribosomal protein S2-3-like [K02981]
* 109166729: 40S ribosomal protein S2-3-like [K02981]
* 109186894: 40S ribosomal protein S3-3-like [K02985]
* 109161550: 40S ribosomal protein S3-3-like [K02985]
* 109152345: 40S ribosomal protein S3a [K02984]
* 109187261: 40S ribosomal protein S3a-like [K02984]
* 109173787: 40S ribosomal protein S4-1 [K02987]
* 109157846: 40S ribosomal protein S4 [K02987]
* 109163125: 40S ribosomal protein S4-1-like [K02987]
* 109163134: 40S ribosomal protein S4-like [K02987]
* 109152353: 40S ribosomal protein S5-like [K02989]
* 109159845: 40S ribosomal protein S5-like [K02989]
* 109170962: 40S ribosomal protein S5-like [K02989]
* 109160367: 40S ribosomal protein S5 [K02989]
* 109177602: 40S ribosomal protein S6-like [K02991]
* 109177603: 40S ribosomal protein S6 [K02991]
* 109158941: 40S ribosomal protein S6 [K02991]
* 109168524: 40S ribosomal protein S7 [K02993]
* 109172364: 40S ribosomal protein S7-like [K02993]
* 109162976: 40S ribosomal protein S7 [K02993]
* 109184068: 40S ribosomal protein S7-like [K02993]
* 109188472: 40S ribosomal protein S8-like [K02995]
* 109170517: 40S ribosomal protein S8 [K02995]
* 109182913: 40S ribosomal protein S8 [K02995]
* 109162318: 40S ribosomal protein S8-like [K02995]
* 109173874: 40S ribosomal protein S8-2 [K02995]
* 109161037: 40S ribosomal protein S9-2-like [K02997]
* 109166366: 40S ribosomal protein S9-2 [K02997]
* 109154581: 40S ribosomal protein S9-2-like [K02997]
* 109178937: 40S ribosomal protein S9-2 [K02997]
* 109162092: 40S ribosomal protein S9-2-like [K02997]
* 109160109: 40S ribosomal protein S9-2-like [K02997]
* 109176255: 40S ribosomal protein S10-1-like [K02947]
* 109146804: 40S ribosomal protein S10-1-like [K02947]
* 109160885: 40S ribosomal protein S10-1-like [K02947]
* 109172288: 40S ribosomal protein S11 [K02949]
* 109159472: 40S ribosomal protein S11-like [K02949]
* 109169329: 40S ribosomal protein S11-like [K02949]
* 109169401: 40S ribosomal protein S11-like [K02949]
* 109171413: 40S ribosomal protein S12-like [K02951]
* 109191275: 40S ribosomal protein S12-like [K02951]
* 109164564: 40S ribosomal protein S12-like [K02951]
* 109151058: 40S ribosomal protein S13-like [K02953]
* 109186474: 40S ribosomal protein S13-like [K02953]
* 109155585: 40S ribosomal protein S13 [K02953]
* 109193784: 40S ribosomal protein S13 [K02953]
* 109151035: 40S ribosomal protein S14-3 [K02955]
* 109189593: 40S ribosomal protein S14 [K02955]
* 109181775: 40S ribosomal protein S14 [K02955]
* 109164215: 40S ribosomal protein S15-like [K02958]
* 109176266: 40S ribosomal protein S15 [K02958]
* 109175619: 40S ribosomal protein S15-4 [K02958]
* 109185886: 40S ribosomal protein S15-4 [K02958]
* 109156677: 40S ribosomal protein S15a-1-like [K02957]
* 109156678: 40S ribosomal protein S15a-1-like [K02957]
* 109179899: 40S ribosomal protein S15a-1-like [K02957]
* 109167332: 40S ribosomal protein S15a-1-like [K02957]
* 109185302: 40S ribosomal protein S15a-1-like [K02957]
* 109154578: 40S ribosomal protein S15a-5-like [K02957]
* 109186729: 40S ribosomal protein S15a-1 [K02957]
* 109165850: 40S ribosomal protein S16-like [K02960]
* 109159511: 40S ribosomal protein S16 [K02960]
* 109161415: 40S ribosomal protein S16-like [K02960]
* 109171649: 40S ribosomal protein S17-4-like [K02962]
* 109150094: 40S ribosomal protein S17-like [K02962]
* 109181012: 40S ribosomal protein S17-like [K02962]
* 109175567: 40S ribosomal protein S18 [K02964]
* 109157050: 40S ribosomal protein S18 [K02964]
* 109163819: 40S ribosomal protein S18-like [K02964]
* 109189142: 40S ribosomal protein S19-2-like [K02966]
* 109162605: 40S ribosomal protein S19-3 [K02966]
* 109151054: 40S ribosomal protein S20-1 [K02969]
* 109186475: 40S ribosomal protein S20-2 [K02969]
* 109193782: 40S ribosomal protein S20-2-like [K02969]
* 109176175: 40S ribosomal protein S21-like [K02971]
* 109182410: 40S ribosomal protein S21-like [K02971]
* 109159697: 40S ribosomal protein S21 [K02971]
* 109155315: 40S ribosomal protein S21-like [K02971]
* 109155891: 40S ribosomal protein S23 [K02973]
* 109163307: 40S ribosomal protein S23-like [K02973]
* 109193006: 40S ribosomal protein S23 [K02973]
* 109185923: 40S ribosomal protein S23-like [K02973]
* 109182711: 40S ribosomal protein S24-1-like [K02974]
* 109157862: 40S ribosomal protein S24-1-like [K02974]
* 109191211: 40S ribosomal protein S24-1-like [K02974]
* 109180976: 40S ribosomal protein S24-1 [K02974]
* 109161460: 40S ribosomal protein S25-2 [K02975]
* 109161922: 40S ribosomal protein S25-2 [K02975]
* 109165215: 40S ribosomal protein S25 [K02975]
* 109162876: 40S ribosomal protein S26-1-like [K02976]
* 109173868: 40S ribosomal protein S26-3-like [K02976]
* 109161624: 40S ribosomal protein S27-2 [K02978]
* 109176876: 40S ribosomal protein S27-2 [K02978]
* 109176877: 40S ribosomal protein S27-2 [K02978]
* 109151361: 40S ribosomal protein S27-2 [K02978]
* 109175591: ubiquitin-40S ribosomal protein S27a [K02977]
* 109159811: ubiquitin-40S ribosomal protein S27a [K02977]
* 109171192: 40S ribosomal protein SA-like [K02998]
* 109187918: 40S ribosomal protein SA-like [K02998]
* 109192532: 40S ribosomal protein SA-like [K02998]
* 109147833: 50S ribosomal protein L1, chloroplastic-like [K02863]
* 109155593: 50S ribosomal protein L1, chloroplastic-like [K02863]
* rpl2 (29082164): ribosomal protein L2 [K02886]
* 109175740: 50S ribosomal protein L3-2, chloroplastic [K02906]
* 109181847: 50S ribosomal protein L3, chloroplastic [K02906]
* 109153134: 50S ribosomal protein L4-like [K02926]
* 109182769: 50S ribosomal protein L4, chloroplastic [K02926]
* 109185042: 50S ribosomal protein L5, chloroplastic [K02931]
* 109168489: 60S ribosomal protein L6, mitochondrial [K02933]
* 109148524: 50S ribosomal protein L6, chloroplastic [K02933]
* 109165116: 50S ribosomal protein L7/L12 [K02935]
* 109168874: 50S ribosomal protein L7/L12 [K02935]
* 109157233: 50S ribosomal protein L7/L12-like [K02935]
* 109178260: 50S ribosomal protein L12, chloroplastic-like [K02935]
* 109157955: 50S ribosomal protein L7/L12-like [K02935]
* 109172713: 50S ribosomal protein L7/L12 [K02935]
* 109193115: 50S ribosomal protein L9, chloroplastic [K02939]
* 109187197: 50S ribosomal protein L9 [K02939]
* 109192526: 50S ribosomal protein L10, chloroplastic [K02864]
* 109165459: 50S ribosomal protein L11, chloroplastic [K02867]
* 109177516: 54S ribosomal protein L19, mitochondrial [K02867]
* 109150475: 50S ribosomal protein L13, chloroplastic [K02871]
* 109163898: 50S ribosomal protein L13 [K02871]
* rpl14 (29082170): ribosomal protein L14 [K02874]
* 109165570: 50S ribosomal protein HLP, mitochondrial-like [K02874]
* 109170598: 50S ribosomal protein HLP, mitochondrial-like [K02874]
* 109184825: 50S ribosomal protein L15, chloroplastic [K02876]
* 109191639: 50S ribosomal protein L15 [K02876]
* rpl16 (29082144): ribosomal protein L16 [K02878]
* rpl16 (29082088): ribosomal protein L16 [K02878]
* 109177338: 50S ribosomal protein L17, chloroplastic [K02879]
* 109148138: 50S ribosomal protein L17-like [K02879]
* 109193344: 50S ribosomal protein L17-like [K02879]
* 109156185: 50S ribosomal protein L18-like [K02881]
* 109176220: 50S ribosomal protein L18, chloroplastic-like [K02881]
* 109157128: uncharacterized LOC109157128 [K02881]
* 109185139: 50S ribosomal protein L19-2, chloroplastic-like [K02884]
* 109159583: uncharacterized LOC109159583 [K02884]
* 109149840: 50S ribosomal protein L20-like [K02887]
* rpl20 (29082163): ribosomal protein L20 [K02887]
* 109180313: 50S ribosomal protein L20-like [K02887]
* 109165110: 50S ribosomal protein L21, mitochondrial [K02888]
* 109179423: 50S ribosomal protein L21, chloroplastic [K02888]
* rpl22 (29082166): ribosomal protein L22 [K02890]
* 109158962: 50S ribosomal protein L22, chloroplastic-like [K02890]
* 109180592: uncharacterized LOC109180592 [K02892]
* rpl23 (29082146): ribosomal protein L23 [K02892]
* 109177332: 50S ribosomal protein L24-like [K02895]
* 109171641: 50S ribosomal protein L24-like [K02895]
* 109178294: 50S ribosomal protein L24, chloroplastic [K02895]
* 109176818: 50S ribosomal protein L25-like [K02897]
* 109189090: 50S ribosomal protein L25 [K02897]
* 109193477: 50S ribosomal protein L25-like [K02897]
* 109161499: 50S ribosomal protein L27-like [K02899]
* 109178994: 50S ribosomal protein L27, chloroplastic [K02899]
* 109166217: 50S ribosomal protein L27-like [K02899]
* 109165998: 50S ribosomal protein L28, chloroplastic [K02902]
* 109172848: 54S ribosomal protein L24, mitochondrial [K02902]
* 109183839: 50S ribosomal protein L29, chloroplastic [K02904]
* 109149458: 50S ribosomal protein L31, chloroplastic [K02909]
* 109161846: uncharacterized LOC109161846 [K02911]
* rpl32 (29082110): ribosomal protein L32 [K02911]
* rpl33 (29082127): ribosomal protein L33 [K02913]
* 109159037: 50S ribosomal protein L34, chloroplastic [K02914]
* 109188374: uncharacterized LOC109188374 [K02914]
* 109161728: 50S ribosomal protein L35, chloroplastic-like [K02916]
* 109166339: 50S ribosomal protein L35, chloroplastic-like [K02916]
* rpl36 (29082157): ribosomal protein L36 [K02919]
* 109169114: 60S ribosomal protein L3-like [K02925]
* 109169553: 60S ribosomal protein L3-like [K02925]
* 109165582: 60S ribosomal protein L3 [K02925]
* 109167121: 60S ribosomal protein L3-like [K02925]
* 109148606: 60S ribosomal protein L4-1-like [K02930]
* 109179883: 60S ribosomal protein L4-1-like [K02930]
* 109156099: 60S ribosomal protein L4-1-like [K02930]
* 109173857: 60S ribosomal protein L5-like [K02932]
* 109162615: 60S ribosomal protein L5-like [K02932]
* 109156913: 60S ribosomal protein L5 [K02932]
* 109167248: 60S ribosomal protein L6-like [K02934]
* 109165022: 60S ribosomal protein L6-like [K02934]
* 109171390: 60S ribosomal protein L6-like [K02934]
* 109163162: 60S ribosomal protein L7-2-like [K02937]
* 109169663: 60S ribosomal protein L7-2 [K02937]
* 109190829: 60S ribosomal protein L7-2-like [K02937]
* 109192610: 60S ribosomal protein L7-4 [K02937]
* 109178907: 60S ribosomal protein L7a-1-like [K02936]
* 109178919: 60S ribosomal protein L7a-1-like [K02936]
* 109165286: 60S ribosomal protein L7a-1 [K02936]
* 109165288: 60S ribosomal protein L7a-1 [K02936]
* 109183775: 60S ribosomal protein L8-like [K02938]
* 109147297: 60S ribosomal protein L8-like [K02938]
* 109188044: 60S ribosomal protein L8 [K02938]
* 109194067: 60S ribosomal protein L9-like [K02940]
* 109175062: 60S ribosomal protein L9 [K02940]
* 109188875: 60S ribosomal protein L9-like [K02940]
* 109168877: 60S ribosomal protein L10-like [K02866]
* 109187169: 60S ribosomal protein L10-like [K02866]
* 109160349: 60S ribosomal protein L10 [K02866]
* 109173856: 60S ribosomal protein L10 [K02866]
* 109181739: 60S ribosomal protein L10a-like [K02865]
* 109149730: 60S ribosomal protein L10a-like [K02865]
* 109155229: 60S ribosomal protein L10a [K02865]
* 109155933: 60S ribosomal protein L11-1 [K02868]
* 109188054: 60S ribosomal protein L11-1 [K02868]
* 109162310: 60S ribosomal protein L12-like [K02870]
* 109173353: 60S ribosomal protein L12-like [K02870]
* 109193063: 60S ribosomal protein L12 [K02870]
* 109194087: 60S ribosomal protein L13-1-like [K02873]
* 109193348: 60S ribosomal protein L13-1-like [K02873]
* 109166163: 60S ribosomal protein L13-1 [K02873]
* 109182814: 60S ribosomal protein L13a-2-like [K02872]
* 109162040: 60S ribosomal protein L13a-2-like [K02872]
* 109162053: 60S ribosomal protein L13a-2 [K02872]
* 109173716: 60S ribosomal protein L14-2-like [K02875]
* 109161470: 60S ribosomal protein L14-2 [K02875]
* 109182524: 60S ribosomal protein L14-2 [K02875]
* 109192227: 60S ribosomal protein L14-2-like [K02875]
* 109173196: 60S ribosomal protein L15 [K02877]
* 109186520: 60S ribosomal protein L15-like [K02877]
* 109151317: 60S ribosomal protein L15 [K02877]
* 109160263: 60S ribosomal protein L17-2-like [K02880]
* 109148209: 60S ribosomal protein L17-2 [K02880]
* 109171791: 60S ribosomal protein L17-2-like [K02880]
* 109181817: 60S ribosomal protein L18-2-like [K02883]
* 109155423: 60S ribosomal protein L18-2 [K02883]
* 109148499: 60S ribosomal protein L18-2-like [K02883]
* 109176788: 60S ribosomal protein L18a-2 [K02882]
* 109194122: 60S ribosomal protein L18a-like [K02882]
* 109172534: 60S ribosomal protein L18a [K02882]
* 109188011: 60S ribosomal protein L18a-like [K02882]
* 109163179: 60S ribosomal protein L19-like [K02885]
* 109160145: 60S ribosomal protein L19-1-like [K02885]
* 109182803: 60S ribosomal protein L19-1 [K02885]
* 109182804: 60S ribosomal protein L19-2 [K02885]
* 109191780: 60S ribosomal protein L19-3-like [K02885]
* 109191795: 60S ribosomal protein L19-3-like [K02885]
* 109150643: 60S ribosomal protein L21-2-like [K02889]
* 109182365: 60S ribosomal protein L21-2-like [K02889]
* 109162196: 60S ribosomal protein L21-1 [K02889]
* 109180873: 60S ribosomal protein L22-2 [K02891]
* 109180995: 60S ribosomal protein L22-2-like [K02891]
* 109155316: 60S ribosomal protein L22-2-like [K02891]
* 109182703: 60S ribosomal protein L23 [K02894]
* 109161596: 60S ribosomal protein L23 [K02894]
* 109173443: 60S ribosomal protein L23 [K02894]
* 109158860: 60S ribosomal protein L23-like [K02894]
* 109168935: 60S ribosomal protein L23A-like [K02893]
* 109187120: 60S ribosomal protein L23A [K02893]
* 109186369: 60S ribosomal protein L23a [K02893]
* 109146963: 60S ribosomal protein L24-like [K02896]
* 109174768: 60S ribosomal protein L24-like [K02896]
* 109181313: 60S ribosomal protein L24-like [K02896]
* 109182520: probable ribosome biogenesis protein RLP24 [K02896]
* 109149301: 60S ribosomal protein L24 [K02896]
* 109183028: 60S ribosomal protein L24-like [K02896]
* 109168539: 60S ribosomal protein L26-1-like [K02898]
* 109188963: 60S ribosomal protein L26-1-like [K02898]
* 109189239: 60S ribosomal protein L26-1 [K02898]
* 109157244: 60S ribosomal protein L27-3-like [K02901]
* 109161715: 60S ribosomal protein L27-like [K02901]
* 109149845: 60S ribosomal protein L27 [K02901]
* 109160147: 60S ribosomal protein L27a-3 [K02900]
* 109180074: 60S ribosomal protein L27a-3-like [K02900]
* 109177037: 60S ribosomal protein L27a-3-like [K02900]
* 109158432: 60S ribosomal protein L27a-3-like [K02900]
* 109190840: 60S ribosomal protein L28-1-like [K02903]
* 109188393: 60S ribosomal protein L28-1-like [K02903]
* 109192772: 60S ribosomal protein L30-like [K02908]
* 109191636: 60S ribosomal protein L30-like [K02908]
* 109159740: 60S ribosomal protein L30 [K02908]
* 109149517: 60S ribosomal protein L30-like [K02908]
* 109181397: 60S ribosomal protein L31 [K02910]
* 109171061: 60S ribosomal protein L31 [K02910]
* 109171062: 60S ribosomal protein L31-like [K02910]
* 109193185: 60S ribosomal protein L31-like [K02910]
* 109173659: 60S ribosomal protein L32-1-like [K02912]
* 109167804: 60S ribosomal protein L32-1-like [K02912]
* 109182509: 60S ribosomal protein L32-1-like [K02912]
* 109162356: 60S ribosomal protein L32-1 [K02912]
* 109161814: 60S ribosomal protein L34 [K02915]
* 109191896: 60S ribosomal protein L34-like [K02915]
* 109166079: 60S ribosomal protein L34-like [K02915]
* 109149732: 60S ribosomal protein L34-like [K02915]
* 109147676: 60S ribosomal protein L35 [K02918]
* 109186534: 60S ribosomal protein L35-like [K02918]
* 109163235: 60S ribosomal protein L35-like [K02918]
* 109187118: 60S ribosomal protein L35-like [K02918]
* 109185712: 60S ribosomal protein L35a-3 [K02917]
* 109193783: 60S ribosomal protein L36-2-like [K02920]
* 109188788: 60S ribosomal protein L36-2-like [K02920]
* 109190982: 60S ribosomal protein L37 [K02922]
* 109180819: 60S ribosomal protein L37-3-like [K02922]
* 109190769: 60S ribosomal protein L37-3 [K02922]
* 109188021: 60S ribosomal protein L37-3 [K02922]
* 109163995: 60S ribosomal protein L37a [K02921]
* 109185167: 60S ribosomal protein L37a [K02921]
* 109182589: 60S ribosomal protein L37a [K02921]
* 109156110: 60S ribosomal protein L37a [K02921]
* 109165785: ubiquitin-60S ribosomal protein L40 [K02927]
* 109157135: ubiquitin-60S ribosomal protein L40 [K02927]
* 109193802: ubiquitin-60S ribosomal protein L40 [K02927]
* 109189258: ubiquitin-60S ribosomal protein L40 [K02927]
* 109193947: ubiquitin-60S ribosomal protein L40 [K02927]
* 109148838: 60S ribosomal protein L44-like [K02929]
* 109182140: 60S ribosomal protein L44 [K02929]
* 109159709: 60S ribosomal protein L44-like [K02929]
* 109186588: 60S acidic ribosomal protein P0-like [K02941]
* 109182554: 60S acidic ribosomal protein P0-like [K02941]
* 109189849: 60S acidic ribosomal protein P0 [K02941]
* 109176224: 60S acidic ribosomal protein P1-like [K02942]
* 109150052: 60S acidic ribosomal protein P1-like [K02942]
* 109185269: 60S acidic ribosomal protein P1-like [K02942]
* 109182997: 60S acidic ribosomal protein P3 [K02942]
* 109158541: 60S acidic ribosomal protein P2A-like [K02943]
* 109169288: 60S acidic ribosomal protein P2A-like [K02943]
* 109157798: 60S acidic ribosomal protein P2A-like [K02943]
* 109193001: 60S acidic ribosomal protein P2A-like [K02943]
* rrn16 (29200443): 16S ribosomal RNA [K01979, K26195]
* rrn23 (29200428): 23S ribosomal RNA [K01982, K26196]
* rrn5 (29200424): 5 ribosomal RNA [K01981, K28351]
* rrn5 (29200440): 5 ribosomal RNA [K01981, K28351]
* rrn5 (29200390): 5S ribosomal RNA [K01981, K28346]

This pathway is Ribosome - Ipomoea nil (Japanese morning glory).
KEGG pathway ini03010
Class: Genetic Information Processing > Translation
